Entner-Doudoroff pathway in Plesiomonas shigelloides 302-73

Class: Carbohydrate metabolism. Proteins placed by automatic annotation (unreviewed entries).

Member: phosphogluconate dehydratase (EC 4.2.1.12). Genes: edd (PLESHI_01087, R8AUT8)
  6-phospho-D-gluconate = 2-dehydro-3-deoxy-6-phospho-D-gluconate + H2O [RHEA:17277]
